# Cobalamin transport and metabolism - Athene noctua (little owl)
KEGG pathway anoc04980
Organism: Athene noctua (little owl) (Eukaryotes > Animals > Birds > Strigiformes)
Projected from a reference pathway through KEGG orthologs, so not all of it need apply to this organism.
Only part of this genome's gene assignments is listed here.
Class: Organismal Systems > Digestive system

[Interactions and regulation (reference wiring, genes placed by orthology)]
ZNF143/ZNF76 is linked to THAP11 (relation type not given).
Cobamide coenzyme activates MMUT.
Hydroxocobalamin/Cyanocobalamin/Methylcobalamin activates MMACHC by binding.

[Genes]
MMUT (141955886): methylmalonyl-CoA mutase [K01847; EC 5.4.99.2]
ABCD4 (141962188): ATP-binding cassette, subfamily D (ALD), member 4 [K05678; EC 7.6.2.8]
PRDX1 (141960599): peroxiredoxin 1 [K13279; EC 1.11.1.24]
LMBRD1 (141956000): LMBR1 domain-containing protein 1 [K14617]
MMACHC (141961307): cyanocobalamin reductase (cyanide-eliminating) / alkylcobalamin dealkylase [K14618; EC 1.16.1.6, 2.5.1.151]
ZNF143 (141965903): zinc finger protein 143/76 [K20828]
ZNF76 (141969475): zinc finger protein 143/76 [K20828]
THAP11 (141963622): THAP domain-containing protein 11 [K23211]
